# GSMUA_Achr8G07460_001 targets (part 5 of 11)

Organism: Musa acuminata
Source: PlantRegMap
Method: promoter scan with the factor's binding motif, no further support

Genes with the motif in their promoter, continued:
GSMUA_Achr3G21970_001, GSMUA_Achr3G21990_001, GSMUA_Achr3G22060_001, GSMUA_Achr3G22080_001, GSMUA_Achr3G22110_001, GSMUA_Achr3G22120_001, GSMUA_Achr3G22130_001, GSMUA_Achr3G22140_001, GSMUA_Achr3G22150_001, GSMUA_Achr3G22170_001, GSMUA_Achr3G22190_001, GSMUA_Achr3G22210_001, GSMUA_Achr3G22230_001, GSMUA_Achr3G22240_001, GSMUA_Achr3G22270_001, GSMUA_Achr3G22310_001, GSMUA_Achr3G22360_001, GSMUA_Achr3G22380_001, GSMUA_Achr3G22430_001, GSMUA_Achr3G22450_001, GSMUA_Achr3G22460_001, GSMUA_Achr3G22470_001, GSMUA_Achr3G22500_001, GSMUA_Achr3G22540_001, GSMUA_Achr3G22580_001,
GSMUA_Achr3G22600_001, GSMUA_Achr3G22610_001, GSMUA_Achr3G22630_001, GSMUA_Achr3G22650_001, GSMUA_Achr3G22660_001, GSMUA_Achr3G22720_001, GSMUA_Achr3G22730_001, GSMUA_Achr3G22740_001, GSMUA_Achr3G22750_001, GSMUA_Achr3G22790_001, GSMUA_Achr3G22810_001, GSMUA_Achr3G22830_001, GSMUA_Achr3G22840_001, GSMUA_Achr3G22870_001, GSMUA_Achr3G22890_001, GSMUA_Achr3G22900_001, GSMUA_Achr3G22950_001, GSMUA_Achr3G22960_001, GSMUA_Achr3G22970_001, GSMUA_Achr3G22980_001, GSMUA_Achr3G23000_001, GSMUA_Achr3G23070_001, GSMUA_Achr3G23100_001, GSMUA_Achr3G23120_001, GSMUA_Achr3G23140_001,
GSMUA_Achr3G23190_001, GSMUA_Achr3G23240_001, GSMUA_Achr3G23270_001, GSMUA_Achr3G23280_001, GSMUA_Achr3G23290_001, GSMUA_Achr3G23330_001, GSMUA_Achr3G23380_001, GSMUA_Achr3G23390_001, GSMUA_Achr3G23410_001, GSMUA_Achr3G23480_001, GSMUA_Achr3G23550_001, GSMUA_Achr3G23560_001, GSMUA_Achr3G23580_001, GSMUA_Achr3G23620_001, GSMUA_Achr3G23630_001, GSMUA_Achr3G23680_001, GSMUA_Achr3G23700_001, GSMUA_Achr3G23720_001, GSMUA_Achr3G23780_001, GSMUA_Achr3G23890_001, GSMUA_Achr3G23900_001, GSMUA_Achr3G23910_001, GSMUA_Achr3G23940_001, GSMUA_Achr3G23990_001, GSMUA_Achr3G24000_001,
GSMUA_Achr3G24010_001, GSMUA_Achr3G24100_001, GSMUA_Achr3G24120_001, GSMUA_Achr3G24160_001, GSMUA_Achr3G24170_001, GSMUA_Achr3G24180_001, GSMUA_Achr3G24300_001, GSMUA_Achr3G24340_001, GSMUA_Achr3G24380_001, GSMUA_Achr3G24390_001, GSMUA_Achr3G24450_001, GSMUA_Achr3G24510_001, GSMUA_Achr3G24590_001, GSMUA_Achr3G24600_001, GSMUA_Achr3G24610_001, GSMUA_Achr3G24630_001, GSMUA_Achr3G24660_001, GSMUA_Achr3G24670_001, GSMUA_Achr3G24680_001, GSMUA_Achr3G24690_001, GSMUA_Achr3G24700_001, GSMUA_Achr3G24710_001, GSMUA_Achr3G24720_001, GSMUA_Achr3G24740_001, GSMUA_Achr3G24760_001,
GSMUA_Achr3G24800_001, GSMUA_Achr3G24820_001, GSMUA_Achr3G24850_001, GSMUA_Achr3G24910_001, GSMUA_Achr3G24920_001, GSMUA_Achr3G24950_001, GSMUA_Achr3G24960_001, GSMUA_Achr3G24970_001, GSMUA_Achr3G25030_001, GSMUA_Achr3G25080_001, GSMUA_Achr3G25090_001, GSMUA_Achr3G25110_001, GSMUA_Achr3G25120_001, GSMUA_Achr3G25130_001, GSMUA_Achr3G25140_001, GSMUA_Achr3G25150_001, GSMUA_Achr3G25160_001, GSMUA_Achr3G25170_001, GSMUA_Achr3G25190_001, GSMUA_Achr3G25240_001, GSMUA_Achr3G25260_001, GSMUA_Achr3G25280_001, GSMUA_Achr3G25290_001, GSMUA_Achr3G25300_001, GSMUA_Achr3G25320_001,
GSMUA_Achr3G25360_001, GSMUA_Achr3G25392_001, GSMUA_Achr3G25450_001, GSMUA_Achr3G25530_001, GSMUA_Achr3G25560_001, GSMUA_Achr3G25620_001, GSMUA_Achr3G25630_001, GSMUA_Achr3G25640_001, GSMUA_Achr3G25650_001, GSMUA_Achr3G25670_001, GSMUA_Achr3G25720_001, GSMUA_Achr3G25740_001, GSMUA_Achr3G25750_001, GSMUA_Achr3G25770_001, GSMUA_Achr3G25850_001, GSMUA_Achr3G25870_001, GSMUA_Achr3G25910_001, GSMUA_Achr3G25930_001, GSMUA_Achr3G25960_001, GSMUA_Achr3G26030_001, GSMUA_Achr3G26040_001, GSMUA_Achr3G26060_001, GSMUA_Achr3G26090_001, GSMUA_Achr3G26150_001, GSMUA_Achr3G26160_001,
GSMUA_Achr3G26170_001, GSMUA_Achr3G26190_001, GSMUA_Achr3G26220_001, GSMUA_Achr3G26240_001, GSMUA_Achr3G26250_001, GSMUA_Achr3G26270_001, GSMUA_Achr3G26300_001, GSMUA_Achr3G26310_001, GSMUA_Achr3G26330_001, GSMUA_Achr3G26340_001, GSMUA_Achr3G26350_001, GSMUA_Achr3G26400_001, GSMUA_Achr3G26430_001, GSMUA_Achr3G26440_001, GSMUA_Achr3G26450_001, GSMUA_Achr3G26540_001, GSMUA_Achr3G26550_001, GSMUA_Achr3G26570_001, GSMUA_Achr3G26600_001, GSMUA_Achr3G26650_001, GSMUA_Achr3G26670_001, GSMUA_Achr3G26690_001, GSMUA_Achr3G26700_001, GSMUA_Achr3G26720_001, GSMUA_Achr3G26740_001,
GSMUA_Achr3G26770_001, GSMUA_Achr3G26800_001, GSMUA_Achr3G26810_001, GSMUA_Achr3G26900_001, GSMUA_Achr3G26910_001, GSMUA_Achr3G26930_001, GSMUA_Achr3G26960_001, GSMUA_Achr3G26970_001, GSMUA_Achr3G27000_001, GSMUA_Achr3G27020_001, GSMUA_Achr3G27080_001, GSMUA_Achr3G27100_001, GSMUA_Achr3G27130_001, GSMUA_Achr3G27160_001, GSMUA_Achr3G27180_001, GSMUA_Achr3G27280_001, GSMUA_Achr3G27290_001, GSMUA_Achr3G27340_001, GSMUA_Achr3G27350_001, GSMUA_Achr3G27360_001, GSMUA_Achr3G27380_001, GSMUA_Achr3G27390_001, GSMUA_Achr3G27400_001, GSMUA_Achr3G27410_001, GSMUA_Achr3G27470_001,
GSMUA_Achr3G27520_001, GSMUA_Achr3G27580_001, GSMUA_Achr3G27710_001, GSMUA_Achr3G27720_001, GSMUA_Achr3G27730_001, GSMUA_Achr3G27750_001, GSMUA_Achr3G27760_001, GSMUA_Achr3G27900_001, GSMUA_Achr3G27950_001, GSMUA_Achr3G27990_001, GSMUA_Achr3G28010_001, GSMUA_Achr3G28050_001, GSMUA_Achr3G28110_001, GSMUA_Achr3G28120_001, GSMUA_Achr3G28140_001, GSMUA_Achr3G28150_001, GSMUA_Achr3G28170_001, GSMUA_Achr3G28190_001, GSMUA_Achr3G28200_001, GSMUA_Achr3G28260_001, GSMUA_Achr3G28280_001, GSMUA_Achr3G28290_001, GSMUA_Achr3G28340_001, GSMUA_Achr3G28360_001, GSMUA_Achr3G28370_001,
GSMUA_Achr3G28400_001, GSMUA_Achr3G28500_001, GSMUA_Achr3G28510_001, GSMUA_Achr3G28520_001, GSMUA_Achr3G28640_001, GSMUA_Achr3G28720_001, GSMUA_Achr3G28810_001, GSMUA_Achr3G28850_001, GSMUA_Achr3G28860_001, GSMUA_Achr3G28880_001, GSMUA_Achr3G28910_001, GSMUA_Achr3G28920_001, GSMUA_Achr3G28930_001, GSMUA_Achr3G28940_001, GSMUA_Achr3G28950_001, GSMUA_Achr3G28990_001, GSMUA_Achr3G29032_001, GSMUA_Achr3G29040_001, GSMUA_Achr3G29050_001, GSMUA_Achr3G29060_001, GSMUA_Achr3G29080_001, GSMUA_Achr3G29100_001, GSMUA_Achr3G29110_001, GSMUA_Achr3G29134_001, GSMUA_Achr3G29180_001,
GSMUA_Achr3G29220_001, GSMUA_Achr3G29250_001, GSMUA_Achr3G29260_001, GSMUA_Achr3G29290_001, GSMUA_Achr3G29330_001, GSMUA_Achr3G29360_001, GSMUA_Achr3G29380_001, GSMUA_Achr3G29390_001, GSMUA_Achr3G29400_001, GSMUA_Achr3G29420_001, GSMUA_Achr3G29440_001, GSMUA_Achr3G29450_001, GSMUA_Achr3G29480_001, GSMUA_Achr3G29520_001, GSMUA_Achr3G29530_001, GSMUA_Achr3G29560_001, GSMUA_Achr3G29620_001, GSMUA_Achr3G29630_001, GSMUA_Achr3G29640_001, GSMUA_Achr3G29680_001, GSMUA_Achr3G29750_001, GSMUA_Achr3G29790_001, GSMUA_Achr3G29800_001, GSMUA_Achr3G29890_001, GSMUA_Achr3G29940_001,
GSMUA_Achr3G29980_001, GSMUA_Achr3G30020_001, GSMUA_Achr3G30030_001, GSMUA_Achr3G30060_001, GSMUA_Achr3G30070_001, GSMUA_Achr3G30080_001, GSMUA_Achr3G30130_001, GSMUA_Achr3G30150_001, GSMUA_Achr3G30190_001, GSMUA_Achr3G30220_001, GSMUA_Achr3G30250_001, GSMUA_Achr3G30260_001, GSMUA_Achr3G30270_001, GSMUA_Achr3G30300_001, GSMUA_Achr3G30350_001, GSMUA_Achr3G30380_001, GSMUA_Achr3G30400_001, GSMUA_Achr3G30430_001, GSMUA_Achr3G30440_001, GSMUA_Achr3G30460_001, GSMUA_Achr3G30470_001, GSMUA_Achr3G30560_001, GSMUA_Achr3G30630_001, GSMUA_Achr3G30640_001, GSMUA_Achr3G30650_001,
GSMUA_Achr3G30670_001, GSMUA_Achr3G30680_001, GSMUA_Achr3G30690_001, GSMUA_Achr3G30700_001, GSMUA_Achr3G30710_001, GSMUA_Achr3G30770_001, GSMUA_Achr3G30780_001, GSMUA_Achr3G30820_001, GSMUA_Achr3G30840_001, GSMUA_Achr3G30930_001, GSMUA_Achr3G30960_001, GSMUA_Achr3G30982_001, GSMUA_Achr3G31010_001, GSMUA_Achr3G31020_001, GSMUA_Achr3G31120_001, GSMUA_Achr3G31210_001, GSMUA_Achr3G31240_001, GSMUA_Achr3G31340_001, GSMUA_Achr3G31350_001, GSMUA_Achr3G31360_001, GSMUA_Achr3G31370_001, GSMUA_Achr3G31390_001, GSMUA_Achr3G31420_001, GSMUA_Achr3G31460_001, GSMUA_Achr3G31470_001,
GSMUA_Achr3G31520_001, GSMUA_Achr3G31530_001, GSMUA_Achr3G31540_001, GSMUA_Achr3G31560_001, GSMUA_Achr3G31570_001, GSMUA_Achr3G31590_001, GSMUA_Achr3G31620_001, GSMUA_Achr3G31710_001, GSMUA_Achr3G31760_001, GSMUA_Achr3G31830_001, GSMUA_Achr3G31870_001, GSMUA_Achr3G31912_001, GSMUA_Achr3G32000_001, GSMUA_Achr3G32020_001, GSMUA_Achr3G32040_001, GSMUA_Achr3G32060_001, GSMUA_Achr3G32090_001, GSMUA_Achr3G32120_001, GSMUA_Achr3G32130_001, GSMUA_Achr3G32160_001, GSMUA_Achr3G32180_001, GSMUA_Achr3G32250_001, GSMUA_Achr3G32260_001, GSMUA_Achr3G32290_001, GSMUA_Achr3G32330_001,
GSMUA_Achr3G32350_001, GSMUA_Achr3G32380_001, GSMUA_Achr3G32450_001, GSMUA_Achr3G32500_001, GSMUA_Achr3G32530_001, GSMUA_Achr4G00010_001, GSMUA_Achr4G00040_001, GSMUA_Achr4G00100_001, GSMUA_Achr4G00110_001, GSMUA_Achr4G00120_001, GSMUA_Achr4G00160_001, GSMUA_Achr4G00180_001, GSMUA_Achr4G00200_001, GSMUA_Achr4G00210_001, GSMUA_Achr4G00220_001, GSMUA_Achr4G00280_001, GSMUA_Achr4G00290_001, GSMUA_Achr4G00300_001, GSMUA_Achr4G00420_001, GSMUA_Achr4G00440_001, GSMUA_Achr4G00490_001, GSMUA_Achr4G00500_001, GSMUA_Achr4G00540_001, GSMUA_Achr4G00560_001, GSMUA_Achr4G00610_001,
GSMUA_Achr4G00630_001, GSMUA_Achr4G00720_001, GSMUA_Achr4G00730_001, GSMUA_Achr4G00740_001, GSMUA_Achr4G00750_001, GSMUA_Achr4G00760_001, GSMUA_Achr4G00820_001, GSMUA_Achr4G00830_001, GSMUA_Achr4G00930_001, GSMUA_Achr4G00940_001, GSMUA_Achr4G00990_001, GSMUA_Achr4G01030_001, GSMUA_Achr4G01040_001, GSMUA_Achr4G01050_001, GSMUA_Achr4G01052_001, GSMUA_Achr4G01060_001, GSMUA_Achr4G01070_001, GSMUA_Achr4G01080_001, GSMUA_Achr4G01120_001, GSMUA_Achr4G01130_001, GSMUA_Achr4G01150_001, GSMUA_Achr4G01210_001, GSMUA_Achr4G01260_001, GSMUA_Achr4G01272_001, GSMUA_Achr4G01310_001,
GSMUA_Achr4G01320_001, GSMUA_Achr4G01330_001, GSMUA_Achr4G01360_001, GSMUA_Achr4G01430_001, GSMUA_Achr4G01460_001, GSMUA_Achr4G01480_001, GSMUA_Achr4G01510_001, GSMUA_Achr4G01550_001, GSMUA_Achr4G01560_001, GSMUA_Achr4G01580_001, GSMUA_Achr4G01590_001, GSMUA_Achr4G01620_001, GSMUA_Achr4G01690_001, GSMUA_Achr4G01730_001, GSMUA_Achr4G01790_001, GSMUA_Achr4G01800_001, GSMUA_Achr4G01820_001, GSMUA_Achr4G01900_001, GSMUA_Achr4G01932_001, GSMUA_Achr4G01950_001, GSMUA_Achr4G01970_001, GSMUA_Achr4G02020_001, GSMUA_Achr4G02030_001, GSMUA_Achr4G02040_001, GSMUA_Achr4G02110_001,
GSMUA_Achr4G02150_001, GSMUA_Achr4G02160_001, GSMUA_Achr4G02210_001, GSMUA_Achr4G02220_001, GSMUA_Achr4G02230_001, GSMUA_Achr4G02240_001, GSMUA_Achr4G02250_001, GSMUA_Achr4G02280_001, GSMUA_Achr4G02310_001, GSMUA_Achr4G02360_001, GSMUA_Achr4G02380_001, GSMUA_Achr4G02390_001, GSMUA_Achr4G02420_001, GSMUA_Achr4G02450_001, GSMUA_Achr4G02462_001, GSMUA_Achr4G02500_001, GSMUA_Achr4G02550_001, GSMUA_Achr4G02580_001, GSMUA_Achr4G02600_001, GSMUA_Achr4G02630_001, GSMUA_Achr4G02650_001, GSMUA_Achr4G02670_001, GSMUA_Achr4G02710_001, GSMUA_Achr4G02720_001, GSMUA_Achr4G02750_001,
GSMUA_Achr4G02760_001, GSMUA_Achr4G02820_001, GSMUA_Achr4G02860_001, GSMUA_Achr4G02910_001, GSMUA_Achr4G02940_001, GSMUA_Achr4G02960_001, GSMUA_Achr4G02970_001, GSMUA_Achr4G02990_001, GSMUA_Achr4G03020_001, GSMUA_Achr4G03050_001, GSMUA_Achr4G03110_001, GSMUA_Achr4G03140_001, GSMUA_Achr4G03210_001, GSMUA_Achr4G03240_001, GSMUA_Achr4G03250_001, GSMUA_Achr4G03280_001, GSMUA_Achr4G03330_001, GSMUA_Achr4G03370_001, GSMUA_Achr4G03420_001, GSMUA_Achr4G03440_001, GSMUA_Achr4G03460_001, GSMUA_Achr4G03470_001, GSMUA_Achr4G03500_001, GSMUA_Achr4G03510_001, GSMUA_Achr4G03530_001,
GSMUA_Achr4G03570_001, GSMUA_Achr4G03580_001, GSMUA_Achr4G03610_001, GSMUA_Achr4G03640_001, GSMUA_Achr4G03660_001, GSMUA_Achr4G03680_001, GSMUA_Achr4G03700_001, GSMUA_Achr4G03710_001, GSMUA_Achr4G03720_001, GSMUA_Achr4G03780_001, GSMUA_Achr4G03790_001, GSMUA_Achr4G03830_001, GSMUA_Achr4G03890_001, GSMUA_Achr4G03910_001, GSMUA_Achr4G03920_001, GSMUA_Achr4G03940_001, GSMUA_Achr4G03980_001, GSMUA_Achr4G04010_001, GSMUA_Achr4G04020_001, GSMUA_Achr4G04060_001, GSMUA_Achr4G04070_001, GSMUA_Achr4G04080_001, GSMUA_Achr4G04100_001, GSMUA_Achr4G04110_001, GSMUA_Achr4G04120_001,
GSMUA_Achr4G04270_001, GSMUA_Achr4G04280_001, GSMUA_Achr4G04310_001, GSMUA_Achr4G04350_001, GSMUA_Achr4G04450_001, GSMUA_Achr4G04470_001, GSMUA_Achr4G04480_001, GSMUA_Achr4G04490_001, GSMUA_Achr4G04500_001, GSMUA_Achr4G04530_001, GSMUA_Achr4G04550_001, GSMUA_Achr4G04610_001, GSMUA_Achr4G04620_001, GSMUA_Achr4G04650_001, GSMUA_Achr4G04720_001, GSMUA_Achr4G04732_001, GSMUA_Achr4G04740_001, GSMUA_Achr4G04750_001, GSMUA_Achr4G04760_001, GSMUA_Achr4G04790_001, GSMUA_Achr4G04820_001, GSMUA_Achr4G04830_001, GSMUA_Achr4G04850_001, GSMUA_Achr4G04860_001, GSMUA_Achr4G04870_001,
GSMUA_Achr4G04880_001, GSMUA_Achr4G04890_001, GSMUA_Achr4G04900_001, GSMUA_Achr4G04910_001, GSMUA_Achr4G04930_001, GSMUA_Achr4G04940_001, GSMUA_Achr4G04960_001, GSMUA_Achr4G04970_001, GSMUA_Achr4G04980_001, GSMUA_Achr4G05020_001, GSMUA_Achr4G05030_001, GSMUA_Achr4G05050_001, GSMUA_Achr4G05070_001, GSMUA_Achr4G05200_001, GSMUA_Achr4G05210_001, GSMUA_Achr4G05230_001, GSMUA_Achr4G05240_001, GSMUA_Achr4G05270_001, GSMUA_Achr4G05300_001, GSMUA_Achr4G05360_001, GSMUA_Achr4G05390_001, GSMUA_Achr4G05430_001, GSMUA_Achr4G05450_001, GSMUA_Achr4G05470_001, GSMUA_Achr4G05480_001,
GSMUA_Achr4G05490_001, GSMUA_Achr4G05530_001, GSMUA_Achr4G05560_001, GSMUA_Achr4G05570_001, GSMUA_Achr4G05580_001, GSMUA_Achr4G05630_001, GSMUA_Achr4G05670_001, GSMUA_Achr4G05680_001, GSMUA_Achr4G05690_001, GSMUA_Achr4G05720_001, GSMUA_Achr4G05730_001, GSMUA_Achr4G05740_001, GSMUA_Achr4G05780_001, GSMUA_Achr4G05790_001, GSMUA_Achr4G05810_001, GSMUA_Achr4G05840_001, GSMUA_Achr4G05850_001, GSMUA_Achr4G05870_001, GSMUA_Achr4G05900_001, GSMUA_Achr4G05950_001, GSMUA_Achr4G05960_001, GSMUA_Achr4G05980_001, GSMUA_Achr4G06010_001, GSMUA_Achr4G06020_001, GSMUA_Achr4G06070_001,
GSMUA_Achr4G06100_001, GSMUA_Achr4G06130_001, GSMUA_Achr4G06140_001, GSMUA_Achr4G06150_001, GSMUA_Achr4G06160_001, GSMUA_Achr4G06170_001, GSMUA_Achr4G06210_001, GSMUA_Achr4G06220_001, GSMUA_Achr4G06260_001, GSMUA_Achr4G06350_001, GSMUA_Achr4G06360_001, GSMUA_Achr4G06380_001, GSMUA_Achr4G06390_001, GSMUA_Achr4G06410_001, GSMUA_Achr4G06420_001, GSMUA_Achr4G06430_001, GSMUA_Achr4G06440_001, GSMUA_Achr4G06460_001, GSMUA_Achr4G06480_001, GSMUA_Achr4G06510_001, GSMUA_Achr4G06520_001, GSMUA_Achr4G06522_001, GSMUA_Achr4G06570_001, GSMUA_Achr4G06580_001, GSMUA_Achr4G06600_001,
GSMUA_Achr4G06610_001, GSMUA_Achr4G06650_001, GSMUA_Achr4G06740_001, GSMUA_Achr4G06810_001, GSMUA_Achr4G06830_001, GSMUA_Achr4G06840_001, GSMUA_Achr4G06870_001, GSMUA_Achr4G06930_001, GSMUA_Achr4G07000_001, GSMUA_Achr4G07030_001, GSMUA_Achr4G07060_001, GSMUA_Achr4G07070_001, GSMUA_Achr4G07090_001, GSMUA_Achr4G07100_001, GSMUA_Achr4G07110_001, GSMUA_Achr4G07180_001, GSMUA_Achr4G07200_001, GSMUA_Achr4G07210_001, GSMUA_Achr4G07220_001, GSMUA_Achr4G07240_001, GSMUA_Achr4G07250_001, GSMUA_Achr4G07260_001, GSMUA_Achr4G07370_001, GSMUA_Achr4G07390_001, GSMUA_Achr4G07420_001,
GSMUA_Achr4G07430_001, GSMUA_Achr4G07440_001, GSMUA_Achr4G07460_001, GSMUA_Achr4G07470_001, GSMUA_Achr4G07480_001, GSMUA_Achr4G07500_001, GSMUA_Achr4G07540_001, GSMUA_Achr4G07550_001, GSMUA_Achr4G07600_001, GSMUA_Achr4G07620_001, GSMUA_Achr4G07720_001, GSMUA_Achr4G07760_001, GSMUA_Achr4G07800_001, GSMUA_Achr4G07830_001, GSMUA_Achr4G07840_001, GSMUA_Achr4G07870_001, GSMUA_Achr4G07880_001, GSMUA_Achr4G07890_001, GSMUA_Achr4G07910_001, GSMUA_Achr4G07950_001, GSMUA_Achr4G07960_001, GSMUA_Achr4G07990_001, GSMUA_Achr4G08020_001, GSMUA_Achr4G08040_001, GSMUA_Achr4G08060_001,
GSMUA_Achr4G08070_001, GSMUA_Achr4G08080_001, GSMUA_Achr4G08160_001, GSMUA_Achr4G08200_001, GSMUA_Achr4G08220_001, GSMUA_Achr4G08240_001, GSMUA_Achr4G08250_001, GSMUA_Achr4G08280_001, GSMUA_Achr4G08300_001, GSMUA_Achr4G08310_001, GSMUA_Achr4G08330_001, GSMUA_Achr4G08360_001, GSMUA_Achr4G08370_001, GSMUA_Achr4G08402_001, GSMUA_Achr4G08412_001, GSMUA_Achr4G08420_001, GSMUA_Achr4G08430_001, GSMUA_Achr4G08470_001, GSMUA_Achr4G08480_001, GSMUA_Achr4G08490_001, GSMUA_Achr4G08520_001, GSMUA_Achr4G08560_001, GSMUA_Achr4G08580_001, GSMUA_Achr4G08590_001, GSMUA_Achr4G08630_001,
GSMUA_Achr4G08650_001, GSMUA_Achr4G08670_001, GSMUA_Achr4G08680_001, GSMUA_Achr4G08710_001, GSMUA_Achr4G08740_001, GSMUA_Achr4G08790_001, GSMUA_Achr4G08830_001, GSMUA_Achr4G08870_001, GSMUA_Achr4G08900_001, GSMUA_Achr4G08910_001, GSMUA_Achr4G08920_001, GSMUA_Achr4G08940_001, GSMUA_Achr4G08960_001, GSMUA_Achr4G08970_001, GSMUA_Achr4G08980_001, GSMUA_Achr4G09010_001, GSMUA_Achr4G09040_001, GSMUA_Achr4G09050_001, GSMUA_Achr4G09080_001, GSMUA_Achr4G09130_001, GSMUA_Achr4G09160_001, GSMUA_Achr4G09180_001, GSMUA_Achr4G09210_001, GSMUA_Achr4G09260_001, GSMUA_Achr4G09330_001,
GSMUA_Achr4G09340_001, GSMUA_Achr4G09410_001, GSMUA_Achr4G09420_001, GSMUA_Achr4G09450_001, GSMUA_Achr4G09452_001, GSMUA_Achr4G09460_001, GSMUA_Achr4G09480_001, GSMUA_Achr4G09500_001, GSMUA_Achr4G09510_001, GSMUA_Achr4G09520_001, GSMUA_Achr4G09530_001, GSMUA_Achr4G09540_001, GSMUA_Achr4G09590_001, GSMUA_Achr4G09600_001, GSMUA_Achr4G09620_001, GSMUA_Achr4G09640_001, GSMUA_Achr4G09660_001, GSMUA_Achr4G09680_001, GSMUA_Achr4G09690_001, GSMUA_Achr4G09710_001, GSMUA_Achr4G09750_001, GSMUA_Achr4G09760_001, GSMUA_Achr4G09860_001, GSMUA_Achr4G09870_001, GSMUA_Achr4G09910_001,
GSMUA_Achr4G09960_001, GSMUA_Achr4G09970_001, GSMUA_Achr4G09972_001, GSMUA_Achr4G10050_001, GSMUA_Achr4G10090_001, GSMUA_Achr4G10120_001, GSMUA_Achr4G10210_001, GSMUA_Achr4G10260_001, GSMUA_Achr4G10280_001, GSMUA_Achr4G10310_001, GSMUA_Achr4G10320_001, GSMUA_Achr4G10330_001, GSMUA_Achr4G10340_001, GSMUA_Achr4G10400_001, GSMUA_Achr4G10420_001, GSMUA_Achr4G10450_001, GSMUA_Achr4G10460_001, GSMUA_Achr4G10490_001, GSMUA_Achr4G10510_001, GSMUA_Achr4G10550_001, GSMUA_Achr4G10590_001, GSMUA_Achr4G10600_001, GSMUA_Achr4G10640_001, GSMUA_Achr4G10650_001, GSMUA_Achr4G10652_001,
GSMUA_Achr4G10680_001, GSMUA_Achr4G10690_001, GSMUA_Achr4G10692_001, GSMUA_Achr4G10750_001, GSMUA_Achr4G10780_001, GSMUA_Achr4G10790_001, GSMUA_Achr4G10800_001, GSMUA_Achr4G10870_001, GSMUA_Achr4G10880_001, GSMUA_Achr4G10940_001, GSMUA_Achr4G10950_001, GSMUA_Achr4G11070_001, GSMUA_Achr4G11080_001, GSMUA_Achr4G11090_001, GSMUA_Achr4G11130_001, GSMUA_Achr4G11170_001, GSMUA_Achr4G11190_001, GSMUA_Achr4G11200_001, GSMUA_Achr4G11230_001, GSMUA_Achr4G11250_001, GSMUA_Achr4G11280_001, GSMUA_Achr4G11310_001, GSMUA_Achr4G11390_001, GSMUA_Achr4G11400_001, GSMUA_Achr4G11402_001,
GSMUA_Achr4G11410_001, GSMUA_Achr4G11430_001, GSMUA_Achr4G11440_001, GSMUA_Achr4G11450_001, GSMUA_Achr4G11470_001, GSMUA_Achr4G11510_001, GSMUA_Achr4G11530_001, GSMUA_Achr4G11550_001, GSMUA_Achr4G11570_001, GSMUA_Achr4G11610_001, GSMUA_Achr4G11650_001, GSMUA_Achr4G11660_001, GSMUA_Achr4G11680_001, GSMUA_Achr4G11710_001, GSMUA_Achr4G11740_001, GSMUA_Achr4G11770_001, GSMUA_Achr4G11780_001, GSMUA_Achr4G11810_001, GSMUA_Achr4G11820_001, GSMUA_Achr4G11880_001, GSMUA_Achr4G11930_001, GSMUA_Achr4G11942_001, GSMUA_Achr4G12000_001, GSMUA_Achr4G12010_001, GSMUA_Achr4G12030_001,
GSMUA_Achr4G12050_001, GSMUA_Achr4G12083_001, GSMUA_Achr4G12090_001, GSMUA_Achr4G12110_001, GSMUA_Achr4G12120_001, GSMUA_Achr4G12130_001, GSMUA_Achr4G12150_001, GSMUA_Achr4G12170_001, GSMUA_Achr4G12190_001, GSMUA_Achr4G12210_001, GSMUA_Achr4G12280_001, GSMUA_Achr4G12380_001, GSMUA_Achr4G12440_001, GSMUA_Achr4G12500_001, GSMUA_Achr4G12510_001, GSMUA_Achr4G12520_001, GSMUA_Achr4G12590_001, GSMUA_Achr4G12610_001, GSMUA_Achr4G12620_001, GSMUA_Achr4G12670_001, GSMUA_Achr4G12690_001, GSMUA_Achr4G12710_001, GSMUA_Achr4G12720_001, GSMUA_Achr4G12730_001, GSMUA_Achr4G12750_001,
GSMUA_Achr4G12800_001, GSMUA_Achr4G12810_001, GSMUA_Achr4G12820_001, GSMUA_Achr4G12860_001, GSMUA_Achr4G12880_001, GSMUA_Achr4G12910_001, GSMUA_Achr4G12920_001, GSMUA_Achr4G12930_001, GSMUA_Achr4G12940_001, GSMUA_Achr4G12950_001, GSMUA_Achr4G12960_001, GSMUA_Achr4G12990_001, GSMUA_Achr4G13010_001, GSMUA_Achr4G13020_001, GSMUA_Achr4G13080_001, GSMUA_Achr4G13090_001, GSMUA_Achr4G13150_001, GSMUA_Achr4G13160_001, GSMUA_Achr4G13170_001, GSMUA_Achr4G13210_001, GSMUA_Achr4G13270_001, GSMUA_Achr4G13280_001, GSMUA_Achr4G13300_001, GSMUA_Achr4G13310_001, GSMUA_Achr4G13320_001,
GSMUA_Achr4G13330_001, GSMUA_Achr4G13340_001, GSMUA_Achr4G13350_001, GSMUA_Achr4G13370_001, GSMUA_Achr4G13410_001, GSMUA_Achr4G13420_001, GSMUA_Achr4G13430_001, GSMUA_Achr4G13440_001, GSMUA_Achr4G13462_001, GSMUA_Achr4G13510_001, GSMUA_Achr4G13530_001, GSMUA_Achr4G13540_001, GSMUA_Achr4G13542_001, GSMUA_Achr4G13560_001, GSMUA_Achr4G13600_001, GSMUA_Achr4G13620_001, GSMUA_Achr4G13650_001, GSMUA_Achr4G13680_001, GSMUA_Achr4G13740_001, GSMUA_Achr4G13750_001, GSMUA_Achr4G13760_001, GSMUA_Achr4G13770_001, GSMUA_Achr4G13800_001, GSMUA_Achr4G13840_001, GSMUA_Achr4G13900_001,
GSMUA_Achr4G13910_001, GSMUA_Achr4G13940_001, GSMUA_Achr4G13950_001, GSMUA_Achr4G13960_001, GSMUA_Achr4G13970_001, GSMUA_Achr4G13980_001, GSMUA_Achr4G14080_001, GSMUA_Achr4G14130_001, GSMUA_Achr4G14200_001, GSMUA_Achr4G14240_001, GSMUA_Achr4G14250_001, GSMUA_Achr4G14260_001, GSMUA_Achr4G14270_001, GSMUA_Achr4G14360_001, GSMUA_Achr4G14370_001, GSMUA_Achr4G14390_001, GSMUA_Achr4G14400_001, GSMUA_Achr4G14410_001, GSMUA_Achr4G14440_001, GSMUA_Achr4G14460_001, GSMUA_Achr4G14500_001, GSMUA_Achr4G14550_001, GSMUA_Achr4G14560_001, GSMUA_Achr4G14580_001, GSMUA_Achr4G14600_001,
GSMUA_Achr4G14630_001, GSMUA_Achr4G14640_001, GSMUA_Achr4G14660_001, GSMUA_Achr4G14700_001, GSMUA_Achr4G14710_001, GSMUA_Achr4G14720_001, GSMUA_Achr4G14770_001, GSMUA_Achr4G14780_001, GSMUA_Achr4G14790_001, GSMUA_Achr4G14800_001, GSMUA_Achr4G14830_001, GSMUA_Achr4G14870_001, GSMUA_Achr4G14880_001, GSMUA_Achr4G14910_001, GSMUA_Achr4G14920_001, GSMUA_Achr4G14930_001, GSMUA_Achr4G14940_001, GSMUA_Achr4G14970_001, GSMUA_Achr4G15010_001, GSMUA_Achr4G15020_001, GSMUA_Achr4G15050_001, GSMUA_Achr4G15060_001, GSMUA_Achr4G15090_001, GSMUA_Achr4G15110_001, GSMUA_Achr4G15140_001,
GSMUA_Achr4G15190_001, GSMUA_Achr4G15200_001, GSMUA_Achr4G15240_001, GSMUA_Achr4G15270_001, GSMUA_Achr4G15280_001, GSMUA_Achr4G15290_001, GSMUA_Achr4G15340_001, GSMUA_Achr4G15370_001, GSMUA_Achr4G15440_001, GSMUA_Achr4G15460_001, GSMUA_Achr4G15510_001, GSMUA_Achr4G15540_001, GSMUA_Achr4G15590_001, GSMUA_Achr4G15600_001, GSMUA_Achr4G15602_001, GSMUA_Achr4G15640_001, GSMUA_Achr4G15650_001, GSMUA_Achr4G15660_001, GSMUA_Achr4G15680_001, GSMUA_Achr4G15740_001, GSMUA_Achr4G15780_001, GSMUA_Achr4G15820_001, GSMUA_Achr4G15830_001, GSMUA_Achr4G15850_001, GSMUA_Achr4G15860_001,
GSMUA_Achr4G15980_001, GSMUA_Achr4G15990_001, GSMUA_Achr4G16000_001, GSMUA_Achr4G16120_001, GSMUA_Achr4G16140_001, GSMUA_Achr4G16160_001, GSMUA_Achr4G16200_001, GSMUA_Achr4G16250_001, GSMUA_Achr4G16300_001, GSMUA_Achr4G16330_001, GSMUA_Achr4G16370_001, GSMUA_Achr4G16380_001, GSMUA_Achr4G16400_001, GSMUA_Achr4G16420_001, GSMUA_Achr4G16440_001, GSMUA_Achr4G16460_001, GSMUA_Achr4G16540_001, GSMUA_Achr4G16720_001, GSMUA_Achr4G16790_001, GSMUA_Achr4G16800_001, GSMUA_Achr4G16810_001, GSMUA_Achr4G16820_001, GSMUA_Achr4G16870_001, GSMUA_Achr4G16960_001, GSMUA_Achr4G16970_001,
GSMUA_Achr4G17060_001, GSMUA_Achr4G17110_001, GSMUA_Achr4G17120_001, GSMUA_Achr4G17140_001, GSMUA_Achr4G17150_001, GSMUA_Achr4G17160_001, GSMUA_Achr4G17200_001, GSMUA_Achr4G17210_001, GSMUA_Achr4G17250_001, GSMUA_Achr4G17330_001, GSMUA_Achr4G17360_001, GSMUA_Achr4G17400_001, GSMUA_Achr4G17410_001, GSMUA_Achr4G17420_001, GSMUA_Achr4G17490_001, GSMUA_Achr4G17500_001, GSMUA_Achr4G17520_001, GSMUA_Achr4G17530_001, GSMUA_Achr4G17540_001, GSMUA_Achr4G17560_001, GSMUA_Achr4G17580_001, GSMUA_Achr4G17590_001, GSMUA_Achr4G17610_001, GSMUA_Achr4G17630_001, GSMUA_Achr4G17680_001,
GSMUA_Achr4G17700_001, GSMUA_Achr4G17710_001, GSMUA_Achr4G17720_001, GSMUA_Achr4G17750_001, GSMUA_Achr4G17780_001, GSMUA_Achr4G17880_001, GSMUA_Achr4G17890_001, GSMUA_Achr4G17900_001, GSMUA_Achr4G17940_001, GSMUA_Achr4G17960_001, GSMUA_Achr4G17970_001, GSMUA_Achr4G18060_001, GSMUA_Achr4G18080_001, GSMUA_Achr4G18090_001, GSMUA_Achr4G18130_001, GSMUA_Achr4G18160_001, GSMUA_Achr4G18180_001, GSMUA_Achr4G18200_001, GSMUA_Achr4G18260_001, GSMUA_Achr4G18300_001, GSMUA_Achr4G18310_001, GSMUA_Achr4G18430_001, GSMUA_Achr4G18460_001, GSMUA_Achr4G18590_001, GSMUA_Achr4G18600_001,
GSMUA_Achr4G18640_001, GSMUA_Achr4G18680_001, GSMUA_Achr4G18700_001, GSMUA_Achr4G18750_001, GSMUA_Achr4G18760_001, GSMUA_Achr4G18790_001, GSMUA_Achr4G18800_001, GSMUA_Achr4G18820_001, GSMUA_Achr4G18880_001, GSMUA_Achr4G18890_001, GSMUA_Achr4G18900_001, GSMUA_Achr4G18910_001, GSMUA_Achr4G18950_001, GSMUA_Achr4G18970_001, GSMUA_Achr4G19010_001, GSMUA_Achr4G19020_001, GSMUA_Achr4G19030_001, GSMUA_Achr4G19080_001, GSMUA_Achr4G19090_001, GSMUA_Achr4G19110_001, GSMUA_Achr4G19130_001, GSMUA_Achr4G19160_001, GSMUA_Achr4G19200_001, GSMUA_Achr4G19230_001, GSMUA_Achr4G19350_001,
GSMUA_Achr4G19390_001, GSMUA_Achr4G19450_001, GSMUA_Achr4G19560_001, GSMUA_Achr4G19580_001, GSMUA_Achr4G19600_001, GSMUA_Achr4G19620_001, GSMUA_Achr4G19640_001, GSMUA_Achr4G19650_001, GSMUA_Achr4G19690_001, GSMUA_Achr4G19700_001, GSMUA_Achr4G19740_001, GSMUA_Achr4G19750_001, GSMUA_Achr4G19760_001, GSMUA_Achr4G19800_001, GSMUA_Achr4G19850_001, GSMUA_Achr4G19870_001, GSMUA_Achr4G19880_001, GSMUA_Achr4G19890_001, GSMUA_Achr4G19920_001, GSMUA_Achr4G19990_001, GSMUA_Achr4G20020_001, GSMUA_Achr4G20050_001, GSMUA_Achr4G20070_001, GSMUA_Achr4G20080_001, GSMUA_Achr4G20100_001,
GSMUA_Achr4G20120_001, GSMUA_Achr4G20150_001, GSMUA_Achr4G20160_001, GSMUA_Achr4G20210_001, GSMUA_Achr4G20230_001, GSMUA_Achr4G20250_001, GSMUA_Achr4G20260_001, GSMUA_Achr4G20280_001, GSMUA_Achr4G20290_001, GSMUA_Achr4G20300_001, GSMUA_Achr4G20310_001, GSMUA_Achr4G20312_001, GSMUA_Achr4G20313_001, GSMUA_Achr4G20320_001, GSMUA_Achr4G20390_001, GSMUA_Achr4G20420_001, GSMUA_Achr4G20450_001, GSMUA_Achr4G20460_001, GSMUA_Achr4G20470_001, GSMUA_Achr4G20480_001, GSMUA_Achr4G20500_001, GSMUA_Achr4G20560_001, GSMUA_Achr4G20590_001, GSMUA_Achr4G20600_001, GSMUA_Achr4G20640_001,
GSMUA_Achr4G20650_001, GSMUA_Achr4G20660_001, GSMUA_Achr4G20730_001, GSMUA_Achr4G20750_001, GSMUA_Achr4G20800_001, GSMUA_Achr4G20830_001, GSMUA_Achr4G20860_001, GSMUA_Achr4G20880_001, GSMUA_Achr4G20890_001, GSMUA_Achr4G20910_001, GSMUA_Achr4G20920_001, GSMUA_Achr4G20950_001, GSMUA_Achr4G20960_001, GSMUA_Achr4G20970_001, GSMUA_Achr4G20990_001, GSMUA_Achr4G21000_001, GSMUA_Achr4G21010_001, GSMUA_Achr4G21020_001, GSMUA_Achr4G21030_001, GSMUA_Achr4G21080_001, GSMUA_Achr4G21110_001, GSMUA_Achr4G21150_001, GSMUA_Achr4G21160_001, GSMUA_Achr4G21190_001, GSMUA_Achr4G21240_001,
GSMUA_Achr4G21270_001, GSMUA_Achr4G21300_001, GSMUA_Achr4G21340_001, GSMUA_Achr4G21350_001, GSMUA_Achr4G21380_001, GSMUA_Achr4G21390_001, GSMUA_Achr4G21420_001, GSMUA_Achr4G21440_001, GSMUA_Achr4G21510_001, GSMUA_Achr4G21520_001, GSMUA_Achr4G21560_001, GSMUA_Achr4G21580_001, GSMUA_Achr4G21590_001, GSMUA_Achr4G21600_001, GSMUA_Achr4G21630_001, GSMUA_Achr4G21640_001, GSMUA_Achr4G21670_001, GSMUA_Achr4G21690_001, GSMUA_Achr4G21700_001, GSMUA_Achr4G21720_001, GSMUA_Achr4G21760_001, GSMUA_Achr4G21770_001, GSMUA_Achr4G21840_001, GSMUA_Achr4G21850_001, GSMUA_Achr4G21880_001,
GSMUA_Achr4G21890_001, GSMUA_Achr4G21910_001, GSMUA_Achr4G21930_001, GSMUA_Achr4G21940_001, GSMUA_Achr4G21960_001, GSMUA_Achr4G21990_001, GSMUA_Achr4G22010_001, GSMUA_Achr4G22070_001, GSMUA_Achr4G22100_001, GSMUA_Achr4G22120_001, GSMUA_Achr4G22180_001, GSMUA_Achr4G22270_001, GSMUA_Achr4G22290_001, GSMUA_Achr4G22300_001, GSMUA_Achr4G22310_001, GSMUA_Achr4G22320_001, GSMUA_Achr4G22380_001, GSMUA_Achr4G22390_001, GSMUA_Achr4G22410_001, GSMUA_Achr4G22440_001, GSMUA_Achr4G22520_001, GSMUA_Achr4G22550_001, GSMUA_Achr4G22560_001, GSMUA_Achr4G22580_001, GSMUA_Achr4G22650_001,
GSMUA_Achr4G22710_001, GSMUA_Achr4G22730_001, GSMUA_Achr4G22750_001, GSMUA_Achr4G22790_001, GSMUA_Achr4G22810_001, GSMUA_Achr4G22850_001, GSMUA_Achr4G22870_001, GSMUA_Achr4G22890_001, GSMUA_Achr4G22940_001, GSMUA_Achr4G22970_001, GSMUA_Achr4G22980_001, GSMUA_Achr4G23000_001, GSMUA_Achr4G23010_001, GSMUA_Achr4G23020_001, GSMUA_Achr4G23070_001, GSMUA_Achr4G23080_001, GSMUA_Achr4G23140_001, GSMUA_Achr4G23160_001, GSMUA_Achr4G23180_001, GSMUA_Achr4G23200_001, GSMUA_Achr4G23210_001, GSMUA_Achr4G23220_001, GSMUA_Achr4G23290_001, GSMUA_Achr4G23300_001, GSMUA_Achr4G23310_001,
GSMUA_Achr4G23320_001, GSMUA_Achr4G23360_001, GSMUA_Achr4G23400_001, GSMUA_Achr4G23420_001, GSMUA_Achr4G23430_001, GSMUA_Achr4G23440_001, GSMUA_Achr4G23460_001, GSMUA_Achr4G23480_001, GSMUA_Achr4G23490_001, GSMUA_Achr4G23500_001, GSMUA_Achr4G23520_001, GSMUA_Achr4G23540_001, GSMUA_Achr4G23550_001, GSMUA_Achr4G23590_001, GSMUA_Achr4G23620_001, GSMUA_Achr4G23640_001, GSMUA_Achr4G23650_001, GSMUA_Achr4G23690_001, GSMUA_Achr4G23760_001, GSMUA_Achr4G23770_001, GSMUA_Achr4G23810_001, GSMUA_Achr4G23900_001, GSMUA_Achr4G23910_001, GSMUA_Achr4G23920_001, GSMUA_Achr4G23950_001,
GSMUA_Achr4G23970_001, GSMUA_Achr4G24010_001, GSMUA_Achr4G24020_001, GSMUA_Achr4G24030_001, GSMUA_Achr4G24040_001, GSMUA_Achr4G24050_001, GSMUA_Achr4G24060_001, GSMUA_Achr4G24080_001, GSMUA_Achr4G24100_001, GSMUA_Achr4G24110_001, GSMUA_Achr4G24142_001, GSMUA_Achr4G24150_001, GSMUA_Achr4G24160_001, GSMUA_Achr4G24190_001, GSMUA_Achr4G24230_001, GSMUA_Achr4G24260_001, GSMUA_Achr4G24270_001, GSMUA_Achr4G24280_001, GSMUA_Achr4G24300_001, GSMUA_Achr4G24310_001, GSMUA_Achr4G24320_001, GSMUA_Achr4G24330_001, GSMUA_Achr4G24390_001, GSMUA_Achr4G24400_001, GSMUA_Achr4G24420_001
